Clusters of the STRING functional association network
Organism: Felis catus

Mixed, incl. Dbl homology (DH) domain, and AH/BAR domain superfamily: STAC3, R3HDM2, ZSCAN23, KRT78, STK10, ARHGEF15, FGD1, BAIAP2L2, PTPN21, PRSS27, BIN2, PLEKHG4B, ZNF768, PACSIN3, TLCD3B, DNMBP, FGD3, PACSIN1, CGNL1, ARHGEF19, UHRF2, CCDC28A, GRINA, KIAA1109, MTSS2, FGD5, M3X975_FELCA, EHBP1, ZSCAN12, FBXO42, SNX24, STK32C, SLC23A2, ARHGEF2, MTSS1, YIPF6, ENSFCAP00000035831, ARHGEF38, ECT2L, PLEKHG4, ZCCHC24, PACSIN2, ARHGEF18, SH3GLB2, ZNF74, BIN3, ZNF329, SPATA13, OR2B6, ARHGEF37, CGN, PDZD4, CAPN13, FCHSD1, COBLL1, NHSL1, TASOR2
Mixed, incl. AH/BAR domain superfamily, and Filopodium assembly: STAC3, R3HDM2, ZSCAN23, KRT78, STK10, FGD1, BAIAP2L2, PTPN21, PRSS27, BIN2, ZNF768, PACSIN3, TLCD3B, DNMBP, FGD3, PACSIN1, UHRF2, GRINA, MTSS2, M3X975_FELCA, EHBP1, ZSCAN12, FBXO42, SNX24, STK32C, SLC23A2, MTSS1, YIPF6, ENSFCAP00000035831, ARHGEF38, ZCCHC24, PACSIN2, SH3GLB2, ZNF74, BIN3, ZNF329, SPATA13, OR2B6, ARHGEF37, PDZD4, CAPN13, FCHSD1, COBLL1, TASOR2
Mixed, incl. BAR, and FCH domain: STK10, PTPN21, BIN2, ZNF768, PACSIN3, DNMBP, PACSIN1, MTSS2, M3X975_FELCA, ZSCAN12, FBXO42, MTSS1, YIPF6, ENSFCAP00000035831, ARHGEF38, PACSIN2, SH3GLB2, ZNF74, BIN3, SPATA13, OR2B6, PDZD4, CAPN13, FCHSD1, COBLL1
BAR, and FCH domain: STK10, BIN2, ZNF768, PACSIN3, DNMBP, PACSIN1, MTSS2, M3X975_FELCA, ARHGEF38, PACSIN2, SH3GLB2, BIN3, SPATA13, FCHSD1, COBLL1
FCH domain, and Polo kinase kinase: STK10, PACSIN3, PACSIN1, MTSS2, PACSIN2, FCHSD1, COBLL1
Mixed, incl. DUSP-like superfamily, and Zinc finger, UBP-type: USP5, USP50, VCPIP1, USP48, USP33, USPL1, USP40, JOSD2, USP44, USP11, USP3, USP25, ZUP1
RhoGEF domain, and Unidimensional cell growth: BIN2, M3X975_FELCA, ARHGEF38, BIN3, SPATA13
Mixed, incl. DUSP-like superfamily, and Ubiquitinyl hydrolase: USP5, VCPIP1, USP48, USP40, USP11, USP3, ZUP1
Mixed, incl. Yip1 domain, and Fes/CIP4 homology domain: ZSCAN12, YIPF6, OR2B6, PDZD4, CAPN13
Mixed, incl. FGD1-4, C-terminal PH domain, and Positive regulation of voltage-gated calcium channel activity: STAC3, R3HDM2, ZSCAN23, KRT78, FGD1, BAIAP2L2, PRSS27, TLCD3B, FGD3, UHRF2, GRINA, EHBP1, SNX24, STK32C, SLC23A2, ZCCHC24, ZNF329, ARHGEF37, TASOR2
Mixed, incl. FGD1-4, C-terminal PH domain, and UHRF1/2-like: KRT78, FGD1, BAIAP2L2, TLCD3B, FGD3, UHRF2, EHBP1, SNX24, SLC23A2, ZCCHC24, ARHGEF37, TASOR2
FGD1-4, C-terminal PH domain, and BAR domain: FGD1, TLCD3B, FGD3, SNX24, ARHGEF37
Positive regulation of voltage-gated calcium channel activity, and Inhibitor of apoptosis-promoting Bax1: STAC3, R3HDM2, ZSCAN23, PRSS27, GRINA
Guanine nucleotide exchange factor for Rho/Rac/Cdc42-like GTPases, and Coiled-coil domain-containing protein 28: ARHGEF15, PLEKHG4B, CGNL1, ARHGEF19, CCDC28A, KIAA1109, FGD5, ARHGEF2, ECT2L, PLEKHG4, ARHGEF18, CGN, NHSL1
Ephexin-like, and Guanine nucleotide exchange factor for Rho/Rac/Cdc42-like GTPases: ARHGEF15, ARHGEF19, KIAA1109, FGD5, ECT2L, PLEKHG4
Voltage-gated calcium channel complex, and Transient receptor ion channel domain: RASGRP4, CACNG7, CACNA1S, TRPC5, CACNA1G, CATSPER1, CACNA1I, CATSPERB, CACNA1E, CATSPERD, CACNA1H, TRPC1, CACNG2, CATSPERZ, RASGRF2, CACNB1, CACNA1C, CACNA2D4, CACNB4, CATSPER2, CACNA2D1, TMEM249, CACNB3, CACNG1, CACNB2, CACNA1A, TMEM262, TRPC4, CATSPER4, TMEM238L, SYNJ2BP, TMEM238, CACNG6, CACNA1D, ENSFCAP00000053781, ENSFCAP00000053845, CACNA1B, RASGRF1, EFCAB9, CATSPER3, CACNA2D3, CACNA2D2
Voltage-gated calcium channel complex: RASGRP4, CACNG7, CACNA1S, CATSPER1, CATSPERB, CACNA1E, CATSPERD, CACNG2, CATSPERZ, RASGRF2, CACNB1, CACNA1C, CACNA2D4, CACNB4, CATSPER2, CACNA2D1, TMEM249, CACNB3, CACNG1, CACNB2, CACNA1A, TMEM262, CATSPER4, TMEM238L, SYNJ2BP, TMEM238, CACNG6, CACNA1D, ENSFCAP00000053781, ENSFCAP00000053845, CACNA1B, RASGRF1, EFCAB9, CATSPER3, CACNA2D3, CACNA2D2
Presynaptic depolarization and calcium channel opening, and L-type voltage-gated calcium channel complex: CACNG7, CACNA1S, CACNA1E, CACNG2, RASGRF2, CACNB1, CACNA1C, CACNA2D4, CACNB4, CACNA2D1, CACNB3, CACNG1, CACNB2, CACNA1A, CACNG6, CACNA1D, CACNA1B, RASGRF1, CACNA2D3, CACNA2D2
Presynaptic depolarization and calcium channel opening, and Voltage-gated calcium channel subunit alpha, C-term: CACNA1S, CACNA1E, CACNB1, CACNA1C, CACNA2D1, CACNB3, CACNG1, CACNB2, CACNA1A, CACNA1D, CACNA1B, CACNA2D3, CACNA2D2
Presynaptic depolarization and calcium channel opening: CACNA1E, CACNB3, CACNA1A, CACNA1B, CACNA2D2
Mixed, incl. Josephin-1/2, and Nuclear speck organization: USP50, USP33, USPL1, JOSD2, USP44, USP25
CatSper complex: CATSPER1, CATSPERB, CATSPERD, CATSPERZ, CATSPER2, TMEM249, TMEM262, CATSPER4, TMEM238L, SYNJ2BP, TMEM238, ENSFCAP00000053781, ENSFCAP00000053845, EFCAB9, CATSPER3
CatSper complex: CATSPER1, CATSPERB, CATSPERD, CATSPERZ, CATSPER2, CATSPER4, ENSFCAP00000053781, ENSFCAP00000053845, EFCAB9, CATSPER3
CatSper complex: CATSPER1, CATSPERB, CATSPERD, CATSPER2, CATSPER3
Voltage-dependent calcium channel, T-type, alpha-1 subunit, and Transient receptor ion channel domain: TRPC5, CACNA1G, CACNA1I, CACNA1H, TRPC1, TRPC4
Sodium channel, and Sodium channel inhibitor activity: SCN9A, CALHM1, SCN8A, SCNN1G, SCNN1B, HCN4, SCNN1D, SCN10A, SCN2A, SCN1A, SCN5A, SCNN1A, SCN3B, SCN7A, SCN4B, SCN3A, NEDD4L, SCN4A, SCN1B
Sodium channel, and Sodium channel inhibitor activity: SCN8A, SCNN1G, SCNN1B, SCNN1D, SCN10A, SCN1A, SCN5A, SCNN1A, SCN3B, SCN7A, SCN4B, NEDD4L, SCN4A, SCN1B
Voltage-gated sodium channel activity involved in cardiac muscle cell action potential, and Sodium ion transport-associated: SCN5A, SCN3B, SCN7A, SCN4B, SCN4A
Sensory perception of salty taste: SCNN1G, SCNN1B, SCNN1D, SCNN1A, NEDD4L
Voltage-gated Na+ ion channel, cytoplasmic domain, and HCN channels: SCN9A, CALHM1, HCN4, SCN2A, SCN3A
Mixed, incl. Intracellular phosphatidylinositol-3,5-bisphosphate-sensitive cation channel activity, and Calcium export from the mitochondrion: NALCN, UNC80, LOC101089184, TPCN1, FAM155A, FAM155B, ATP13A4, UNC79, TPCN2, SLC8B1
Mixed, incl. Behavioral response to ethanol, and Positive regulation of synaptic transmission, GABAergic: NALCN, UNC80, FAM155A, FAM155B, UNC79
Voltage-gated potassium channel complex, and Calmodulin-binding domain: KCNN4, KCND3, KCNQ4, KCNJ13, KCNMB2, KCNE2, KCNE1, KCNMA1, KCND2, KCNE3, KCNN3, KCNAB3, KCNG1, KCNH5, KCNIP2, AKAP9, KCNU1, HCN2, IRX4, HCN3, KCNMB4, KCNN2, HCN1, KCNA4, KCNQ5, KCNQ3, KCNMB1, KCNE4, DPP6, KCNE5, KCNJ14, KCNJ12, KCNQ1, KCNQ2, KCNIP1, KCNH2, KCNAB2, KCNJ2, KCNA7, KCNT1, KCNAB1, KCNIP4, KCND1, KCNA5, KCNA2, KCNJ4, KCNN1, KCNMB3, KCNK5
Voltage-gated potassium channel complex, and Classical Kir channels: KCNN4, KCND3, KCNQ4, KCNJ13, KCNE2, KCNE1, KCND2, KCNE3, KCNAB3, KCNG1, KCNH5, KCNIP2, AKAP9, HCN2, IRX4, HCN3, HCN1, KCNA4, KCNQ5, KCNQ3, KCNE4, DPP6, KCNE5, KCNJ14, KCNJ12, KCNQ1, KCNQ2, KCNIP1, KCNH2, KCNAB2, KCNJ2, KCNA7, KCNAB1, KCNIP4, KCND1, KCNA5, KCNA2, KCNJ4, KCNK5
Voltage-gated potassium channel complex, and Classical Kir channels: KCNN4, KCND3, KCNQ4, KCNJ13, KCNE2, KCNE1, KCND2, KCNE3, KCNAB3, KCNG1, KCNH5, KCNIP2, AKAP9, KCNA4, KCNQ5, KCNQ3, KCNE4, DPP6, KCNE5, KCNJ14, KCNJ12, KCNQ1, KCNQ2, KCNIP1, KCNH2, KCNAB2, KCNJ2, KCNA7, KCNAB1, KCNIP4, KCND1, KCNA2, KCNJ4, KCNK5
Cardiac muscle cell membrane repolarization, and Potassium channel, voltage dependent, KCNQ: KCNQ4, KCNE2, KCNE1, AKAP9, KCNQ5, KCNQ3, KCNE4, KCNE5, KCNJ14, KCNJ12, KCNQ1, KCNQ2, KCNH2, KCNJ2, KCNJ4
Classical Kir channels, and Potassium channel, voltage dependent, KCNQ: KCNQ4, KCNQ5, KCNQ3, KCNJ14, KCNJ12, KCNQ2, KCNJ2, KCNJ4
Phase 3 - rapid repolarisation: KCNE2, KCNE1, AKAP9, KCNE4, KCNE5, KCNQ1, KCNH2
Mixed, incl. A-type (transient outward) potassium channel activity, and Potassium channel, voltage-dependent, beta subunit, KCNAB: KCND3, KCND2, KCNAB3, KCNG1, KCNH5, KCNIP2, KCNA4, DPP6, KCNIP1, KCNAB2, KCNA7, KCNAB1, KCNIP4, KCND1, KCNA2
A-type (transient outward) potassium channel activity, and Potassium channel, voltage-dependent, beta subunit, KCNAB1: KCND3, KCND2, KCNIP2, DPP6, KCNIP1, KCNAB1, KCNIP4, KCND1
